A KEGG organism pathway
Organism: Ferroplasma acidiphilum (Prokaryotes > Archaea > Thermoplasmatota > Ferroplasma)
The steps and any description are KEGG's general ones. This genome's genes are matched to them by orthology.

Genes
  FAD_1656: translation initiation factor 2 subunit 1 [K03237]
  FAD_1611: protein transport protein SEC61 subunit gamma and related proteins [K07342]
  cdc48 (FAD_1805): transitional endoplasmic reticulum ATPase [K13525]
  FAD_1640: heat shock protein [K13993]

Name of this pathway: Protein processing in endoplasmic reticulum - Ferroplasma acidiphilum
KEGG pathway fai04141
Class: Genetic Information Processing > Folding, sorting and degradation
